# KEGG_PROTEIN_TRANSPORT_PROTEIN_SEC24

Organism: Populus trichocarpa
Source: PlantGSEA

protein transport protein SEC24

Genes (3):
Potri.008G049700, Potri.010G211100, Potri.013G035800
